Organism: Pisum sativum
Source: MapMan bin assignment (PLAZA 5.0)

Type-I arginine N-methyltransferase (1):
Psat1g026600

Type-II arginine N-methyltransferase (1):
Psat4g071960

O-carboxy-methyltransferase (1):
Psat1g123480

MapMan bin: Protein modification > methylation
Identifier: 18.10
Parent bin: Protein modification
Child terms with annotated genes: Protein modification > methylation > type-I arginine N-methyltransferase (PRMT10) (1); Protein modification > methylation > type-II arginine N-methyltransferase (PRMT7) (1); Protein modification > methylation > protein-S-isoprenylcysteine O-carboxy-methyltransferase (1)
